Nitrogen metabolism in unclassified Phascolarctobacterium (metagenomic species pangenome msp_1691)
Subsystem of Gut microbiome atlas model msp_1691, a genome-scale metabolic model of unclassified Phascolarctobacterium (metagenomic species pangenome msp_1691). It holds 4 reactions.
The model file names no subsystems; reactions are grouped by the subsystem or pathway that their identifiers have in BiGG, VMH, KEGG or MetaCyc, so a group may be only a fragment of its pathway.

reaction | equation | compartment | EC | gene rule | PMID
rxn00102: Carbonic acid hydro-lyase | H+ + H2CO3 <=> H2O + CO2 | cytosol | 4.2.1.1 | - | -
rxn00388: Nitrile aminohydrolase | 2 H2O + R-CN <=> NH3 + Carboxylic acid | cytosol | 3.5.5.1, 3.5.5.2, 3.5.5.5, 3.5.5.7 | - | -
rxn01016: ATP:carbamate phosphotransferase | ADP + Carbamoylphosphate => ATP + H+ + Carbamate | cytosol | 2.7.2.2 | - | -
rxn14250: ethylnitronate:oxygen 2-oxidoreductase (nitrite-forming) | O2 + FMNH2 + Ethylnitronate => H2O + FMN + Acetaldehyde + Nitrite | cytosol | 1.13.12.16 | - | -